# Solute transport > carrier-mediated transport > APC superfamily > NCS-1 family

Organism: Utricularia gibba
Source: MapMan bin assignment (PLAZA 5.0)

Solute transport > carrier-mediated transport > APC superfamily > NCS-1 family > nucleobase cation transporter (PLUTO) (1):
unitig_578.g15784

Identifier: 24.2.3.2
Parent bin: Solute transport > carrier-mediated transport > APC superfamily
Child terms with annotated genes: Solute transport > carrier-mediated transport > APC superfamily > NCS-1 family > nucleobase cation transporter (PLUTO) (1)
